Organism: Paucilactobacillus suebicus DSM 5007 = KCTC 3549. Proteins placed by automatic annotation (unreviewed entries).

Other members. Genes: efp (FD16_GL001318, A0A0R1WEA4)

Pathway: polypeptide chain elongation (protein biosynthesis) in Paucilactobacillus suebicus DSM 5007 = KCTC 3549.
